Organism: Caenorhabditis nigoni. Proteins placed by automatic annotation (unreviewed entries).

Other members. Genes: Cni-Y53C10A.5 (B9Z55_003072, A0A2G5VNC3)

Pathway: fatty acid metabolism (lipid metabolism) in Caenorhabditis nigoni.
